L-lysine degradation via saccharopine pathway in Geobacillus thermopakistaniensis

Class: Amino-acid degradation. Proteins placed by automatic annotation (unreviewed entries).

Sub-pathway: glutaryl-CoA from L-lysine
Step 6 of 6: dihydrolipoyllysine-residue succinyltransferase (EC 2.3.1.61). Genes: T260_13010 (A0A7U9P5I4)
  N(6)-[(R)-dihydrolipoyl]-L-lysyl-[protein] + succinyl-CoA = N(6)-[(R)-S(8)-succinyldihydrolipoyl]-L-lysyl-[protein] + CoA [RHEA:15213]
